TCA cycle in Neorhizobium galegae bv orientalis str HAMBI 540
Subsystem of EMBL GEMs Neorhizobium galegae bv orientalis str HAMBI 540, a genome-scale metabolic model of Neorhizobium galegae bv orientalis str HAMBI 540. It holds 3 reactions and 4 genes.
The model file names no subsystems; reactions are grouped by the subsystem or pathway that their identifiers have in BiGG, VMH, KEGG or MetaCyc, so a group may be only a fragment of its pathway.

reaction | equation | compartment | EC | gene rule | PMID
PC: Pyruvate carboxylase | ATP + Bicarbonate + Pyruvate => ADP + H+ + Oxaloacetate + Phosphate | cytosol | 6.4.1.1 | WP_038591078.1 | -
PDHcr: Pyruvate dehydrogenase (dihydrolipoamide dehydrogenase) reversible | NAD+ + Dihydrolipoamide => H+ + NADH + Lipoamide | cytosol | 1.8.1.4 | WP_038586394.1 or WP_038590794.1 | -
AKGDa: Oxoglutarate dehydrogenase (lipoamide) | 2-Oxoglutarate + H+ + Lipoamide <=> CO2 + S Succinyldihydrolipoamide | cytosol | 1.2.4.2 | WP_038590807.1 | -

Genes: WP_038590807.1, WP_038591078.1, WP_038586394.1, WP_038590794.1